Organism: Laetiporus sulphureus 93-53. Proteins placed by automatic annotation (unreviewed entries).

Other members. Genes: LAESUDRAFT_726196 (A0A165E728)

Pathway: biotin biosynthesis (cofactor biosynthesis) in Laetiporus sulphureus 93-53.
